Organism: Constantimarinum furrinae. Proteins placed by automatic annotation (unreviewed entries).

Sub-pathway: L-tryptophan from chorismate
Step 2 of 5: anthranilate phosphoribosyltransferase (EC 2.4.2.18). Genes: trpD (ALE3EI_1641, A0A7G8PV27)
  N-(5-phospho-beta-D-ribosyl)anthranilate + diphosphate = 5-phospho-alpha-D-ribose 1-diphosphate + anthranilate [RHEA:11768]
Step 3 of 5: phosphoribosylanthranilate isomerase (EC 5.3.1.24). Genes: trpF (ALE3EI_1639, A0A7G8PV25)
  N-(5-phospho-beta-D-ribosyl)anthranilate = 1-(2-carboxyphenylamino)-1-deoxy-D-ribulose 5-phosphate [RHEA:21540]
Step 4 of 5: indole-3-glycerol-phosphate synthase (EC 4.1.1.48). Genes: trpC (ALE3EI_1640, A0A7G8PV26)
  1-(2-carboxyphenylamino)-1-deoxy-D-ribulose 5-phosphate + H(+) = (1S,2R)-1-C-(indol-3-yl)glycerol 3-phosphate + CO2 + H2O [RHEA:23476]
Step 5 of 5: tryptophan synthase (EC 4.2.1.20). Genes: trpA (ALE3EI_1637, A0A7G8PV23), trpB (ALE3EI_1638, A0A7G8PV24)
  (1S,2R)-1-C-(indol-3-yl)glycerol 3-phosphate + L-serine = D-glyceraldehyde 3-phosphate + L-tryptophan + H2O [RHEA:10532]

Pathway: L-tryptophan biosynthesis (amino-acid biosynthesis) in Constantimarinum furrinae.
